One subsystem of Roseitalea-porphyridii (paromita98/RECONSTRUCTION-OF-GENOME-SCALE-METABOLIC-MODEL), a genome-scale metabolic model of Roseitalea porphyridii: 10 reactions and 4 genes.

1. L-Glutamate:NAD+ oxidoreductase (deaminating), EC 1.4.1.3
   H2O + NAD + L-Glutamate <-> H+ + NH3 + NADH + 2-Oxoglutarate  (cytosol)
   Genes: NZ_CP036532_1_810113_811417

2. (S)-alpha-hydroxyglutarate dehydrogenase, EC 1.1.1.399
   NAD + (S)-2-Hydroxyglutarate <-> H+ + NADH + 2-Oxoglutarate  (cytosol)
   Genes: NZ_CP036532_1_2932592_2931030

3. rxn11732, EC 1.1.1.399
   NAD + 2-Hydroxyglutarate <-> H+ + NADH + 2-Oxoglutarate  (cytosol)
   Genes: NZ_CP036532_1_2932592_2931030

4. KETOGLUTREDUCT-RXN, EC 1.1.1.399
   NAD + (R)-2-Hydroxyglutarate <-> H+ + NADH + 2-Oxoglutarate  (cytosol)
   Genes: NZ_CP036532_1_2932592_2931030

5. Butyryl-CoA dehydrogenase (Etf complex), EC 1.3.1.109
   2 NADH + Crotonyl-CoA + 2 Oxidizedferredoxin -> 2 NAD + Butyryl-CoA + 2 Reducedferredoxin  (cytosol)
   Genes: NZ_CP036532_1_2099813_2098671 or NZ_CP036532_1_902110_903243

6. Butanoyl-CoA:acetate CoA-transferase, EC 2.8.3.8
   Acetate + Butyryl-CoA <-> Acetyl-CoA + Butyrate  (cytosol)

7. Acetoacetyl-CoA:acetate CoA-transferase, EC 2.8.3.8
   Acetate + Acetoacetyl-CoA <-> Acetyl-CoA + Acetoacetate  (cytosol)

8. 3-hydroxy-5-oxohexanoyl-CoA:acetate CoA-transferase, EC 2.8.3.8
   H+ + Acetyl-CoA + 3-Hydroxy-5-oxohexanoate <-> Acetate + 3-Hydroxy-5-oxohexanoyl-CoA  (cytosol)

9. Acyl-CoA:acetate CoA-transferase, EC 2.8.3.8
   Acetate + Acyl-CoA -> H+ + Acetyl-CoA + Alkanate  (cytosol)

10. Acetyl-CoA:hexanoate-CoA transferase, EC 2.8.3.8
   Acetyl-CoA + Hexanoate <-> Acetate + Hexanoyl-CoA  (cytosol)

Genes: NZ_CP036532_1_810113_811417, NZ_CP036532_1_2932592_2931030, NZ_CP036532_1_2099813_2098671, NZ_CP036532_1_902110_903243

Subsystem: L-glutamate degradation XI (reductive Stickland reaction)